Terpenoid backbone biosynthesis in Haemophilus parainfluenzae HK2019
Subsystem of AGORA2 Haemophilus parainfluenzae HK2019, a genome-scale metabolic model of Haemophilus parainfluenzae HK2019, version 2.01. It holds 16 reactions and 17 genes.
Reactions are grouped by the subsystem they have in other AGORA2 strains.

- Glyceraldehyde 3-phosphate + proton + Pyruvate -> Carbon dioxide + 1-deoxy-D-xylulose 5-phosphate in the cytoplasm. 1-deoxy-D-xylulose 5-phosphate synthase (EC 4.1.3.37), encoded by 1095746.3.380.peg.
- 1-deoxy-D-xylulose 5-phosphate + proton + Nicotinamide adenine dinucleotide phosphate - reduced <-> 2-C-methyl-D-erythritol 4-phosphate + Nicotinamide adenine dinucleotide phosphate in the cytoplasm. 1-deoxy-D-xylulose reductoisomerase, reversible (EC 1.1.1.267), encoded by HMPREF1119_RS02855 or WP_005699782.1.
- 2-C-methyl-D-erythritol 4-phosphate + CTP + proton -> 4-(cytidine 5-diphospho)-2-C-methyl-D-erythritol + Diphosphate in the cytoplasm. 2-C-methyl-D-erythritol 4-phosphate cytidylyltransferase (EC 2.7.7.60), encoded by HMPREF1119_RS05090 or WP_005698897.1 or HMPREF1119_RS04030 or WP_005698061.1.
- 4-(cytidine 5-diphospho)-2-C-methyl-D-erythritol + ATP -> 2-phospho-4-(cytidine 5-diphospho)-2-C-methyl-D-erythritol + ADP + proton in the cytoplasm. 4-(cytidine 5-diphospho)-2-C-methyl-D-erythritol kinase (EC 2.7.1.148), encoded by HMPREF1119_RS06580.
- 2-phospho-4-(cytidine 5-diphospho)-2-C-methyl-D-erythritol -> 2-C-methyl-D-erythritol 2,4-cyclodiphosphate + CMP in the cytoplasm. 2-C-methyl-D-erythritol 2,4-cyclodiphosphate synthase (EC 4.6.1.12), encoded by HMPREF1119_RS04035 or WP_005698920.1.
- 2-C-methyl-D-erythritol 2,4-cyclodiphosphate + Nicotinamide adenine dinucleotide - reduced -> 1-hydroxy-2-methyl-2-(E)-butenyl 4-diphosphate + Water + Nicotinamide adenine dinucleotide in the cytoplasm. 2C-methyl-D-erythritol 2,4 cyclodiphosphate dehydratase (EC 1.17.7.1), encoded by HMPREF1119_RS01675.
- 1-hydroxy-2-methyl-2-(E)-butenyl 4-diphosphate + proton + Nicotinamide adenine dinucleotide - reduced -> Dimethylallyl diphosphate + Water + Nicotinamide adenine dinucleotide in the cytoplasm. 1-hydroxy-2-methyl-2-(E)-butenyl 4-diphosphate reductase (dmpp) (EC 1.17.1.2), encoded by HMPREF1119_RS04950 or WP_005698158.1.
- 1-hydroxy-2-methyl-2-(E)-butenyl 4-diphosphate + proton + Nicotinamide adenine dinucleotide phosphate - reduced <-> Dimethylallyl diphosphate + Water + Nicotinamide adenine dinucleotide phosphate in the cytoplasm. 4-hydroxy-3-methylbut-2-enyl diphosphate reductase (NADP), reversible (EC 1.17.1.2), encoded by WP_005698158.1 or HMPREF1119_RS04950.
- Dimethylallyl diphosphate + Leachianone G <-> Diphosphate + Sophoraflavanone G in the cytoplasm. dimethylallyl-diphosphate:leachianone-G 2-dimethylallyltransferase, encoded by HMPREF1119_RS05185.
- Dimethylallyl diphosphate + Naringenin <-> Flavaprenin + Diphosphate in the cytoplasm. dimethylallyl-diphosphate:naringenin 8-dimethylallyltransferase, encoded by HMPREF1119_RS04450 or WP_005699654.1.
- 1-hydroxy-2-methyl-2-(E)-butenyl 4-diphosphate + proton + Nicotinamide adenine dinucleotide - reduced -> Water + Isopentenyl diphosphate + Nicotinamide adenine dinucleotide in the cytoplasm. 1-hydroxy-2-methyl-2-(E)-butenyl 4-diphosphate reductase (ipdp) (EC 1.17.1.2), encoded by HMPREF1119_RS04950 or WP_005698158.1.
- 2-trans,6-trans,10-trans-geranylgeranyl diphosphate(3-) + Isopentenyl diphosphate -> all-trans-Pentaprenyl diphosphate + Diphosphate in the cytoplasm. geranylgeranyltranstransferase (EC 2.5.1.81), encoded by HMPREF1119_RS01275.
- Isopentenyl diphosphate + all-trans-Pentaprenyl diphosphate -> all-trans-Hexaprenyl diphosphate + Diphosphate in the cytoplasm. trans-pentaprenyltranstransferase (EC 2.5.1.90), encoded by HMPREF1119_RS01275.
- all-trans-Hexaprenyl diphosphate + Isopentenyl diphosphate -> all-trans-Heptaprenyl diphosphate + Diphosphate in the cytoplasm. trans-hexaprenyltranstransferase (EC 2.5.1.30), encoded by HMPREF1119_RS01275.
- all-trans-Heptaprenyl diphosphate + Isopentenyl diphosphate -> all-trans-Octaprenyl diphosphate + Diphosphate in the cytoplasm. all-trans-Heptaprenyltransferase (EC 2.5.1.90), encoded by HMPREF1119_RS01275.
- 1-hydroxy-2-methyl-2-(E)-butenyl 4-diphosphate + proton + Nicotinamide adenine dinucleotide phosphate - reduced -> Water + Isopentenyl diphosphate + Nicotinamide adenine dinucleotide phosphate in the cytoplasm. isopentenyl-diphosphateNAD(P)+ oxidoreductase (EC 1.17.1.2), encoded by WP_005698158.1 or HMPREF1119_RS04950.

Genes: HMPREF1119_RS06580, HMPREF1119_RS04950, WP_005698158.1, HMPREF1119_RS02855, WP_005699782.1, 1095746.3.380.peg, HMPREF1119_RS01275, HMPREF1119_RS05185, HMPREF1119_RS01675, HMPREF1119_RS04035, WP_005698920.1, HMPREF1119_RS05090, WP_005698897.1, HMPREF1119_RS04030, WP_005698061.1, HMPREF1119_RS04450, WP_005699654.1